Protoheme biosynthesis in Mycolicibacterium obuense

Class: Porphyrin-containing compound metabolism. Proteins placed by automatic annotation (unreviewed entries).

Member: coproporphyrinogen III oxidase (coproporphyrin-forming) (EC 1.3.3.15). Genes: WN67_31895 (A0A0J6VZE4)
  coproporphyrinogen III + 3 O2 = coproporphyrin III + 3 H2O2 [RHEA:43436]
Member: coproporphyrin ferrochelatase (EC 4.99.1.9). Genes: cpfC (WN67_04980, A0A0M2K813)
  Fe-coproporphyrin III + 2 H(+) = coproporphyrin III + Fe(2+) [RHEA:49572]
